LPS lipid A biosynthesis in Rahnella aquatilis CIP 78.65 = ATCC 33071

Class: Bacterial outer membrane biogenesis. Proteins placed by automatic annotation (unreviewed entries).

Member: glucosamine-1-phosphate N-acetyltransferase (EC 2.3.1.157); UDP-N-acetylglucosamine diphosphorylase (EC 2.7.7.23). Genes: glmU (Rahaq2_4544, H2IZ12)
  alpha-D-glucosamine 1-phosphate + acetyl-CoA = N-acetyl-alpha-D-glucosamine 1-phosphate + CoA + H(+) [RHEA:13725]
  N-acetyl-alpha-D-glucosamine 1-phosphate + UTP + H(+) = UDP-N-acetyl-alpha-D-glucosamine + diphosphate [RHEA:13509]
